1-deoxy-D-xylulose 5-phosphate biosynthesis in Leucobacter viscericola

Class: Metabolic intermediate biosynthesis. Proteins placed by automatic annotation (unreviewed entries).

Sub-pathway: 1-deoxy-D-xylulose 5-phosphate from D-glyceraldehyde 3-phosphate and pyruvate
Step 1 of 1: 1-deoxy-D-xylulose-5-phosphate synthase (EC 2.2.1.7). Genes: dxs (G7068_01270, A0A6G7XC57)
  D-glyceraldehyde 3-phosphate + pyruvate + H(+) = 1-deoxy-D-xylulose 5-phosphate + CO2 [RHEA:12605]
